Organism: Streptosporangium becharense. Proteins placed by automatic annotation (unreviewed entries).

Other members. Genes: lspA (F4562_001363, A0A7W9IDJ7)

Pathway: lipoprotein biosynthesis (signal peptide cleavage) (protein modification) in Streptosporangium becharense.
